# Amino acid metabolism > degradation > proline

Organism: Sorghum bicolor
Source: MapMan bin assignment (PLAZA 5.0)

Amino acid metabolism > degradation > proline > proline dehydrogenase (1):
LOC8058116

Amino acid metabolism > degradation > proline > delta-1-pyrroline-5-carboxylate dehydrogenase (1):
LOC8068986

Identifier: 4.2.3
Parent bin: Amino acid metabolism > degradation
Child terms with annotated genes: Amino acid metabolism > degradation > proline > proline dehydrogenase (1); Amino acid metabolism > degradation > proline > delta-1-pyrroline-5-carboxylate dehydrogenase (1)
